# O-Antigen nucleotide sugar biosynthesis - Streptococcus milleri
KEGG pathway smie00541
Organism: Streptococcus milleri (Prokaryotes > Bacteria > Bacilli > Streptococcus)
Derived from the reference map by orthology, which does not show that the pathway is active here.
Class: Metabolism > Glycan biosynthesis and metabolism

## dTDP-L-Rha biosynthesis, Glc-1P => dTDP-L-Rha (module M00793, complete in this genome)
1. D-Glucose 1-phosphate => dTDP-glucose. dTTP + D-Glucose 1-phosphate <=> Diphosphate + dTDP-glucose (R02328, EC 2.7.7.24). Catalysed by glucose-1-phosphate thymidylyltransferase: rmlA1 (NCTC11169_00619).
2. dTDP-glucose => dTDP-4-oxo-6-deoxy-D-glucose. dTDP-glucose <=> dTDP-4-oxo-6-deoxy-D-glucose + H2O (R06513, EC 4.2.1.46). Catalysed by dTDP-glucose 4,6-dehydratase: rmlB (NCTC11169_00621).
3. dTDP-4-oxo-6-deoxy-D-glucose <=> dTDP-4-dehydro-beta-L-rhamnose (R06514, EC 5.1.3.13). Catalysed by dTDP-4-dehydrorhamnose 3,5-epimerase: cpsM (NCTC11169_00620).
4. dTDP-4-dehydro-beta-L-rhamnose => dTDP-L-rhamnose. dTDP-L-rhamnose + NADP+ <=> dTDP-4-dehydro-beta-L-rhamnose + NADPH + H+ (R02777, EC 1.1.1.133). Catalysed by dTDP-4-dehydrorhamnose reductase: strL (NCTC11169_00628).

## Further reactions
  N-Acetylneuraminate => N-Acetyl-D-mannosamine. N-Acetylneuraminate <=> N-Acetyl-D-mannosamine + Pyruvate (R01811, EC 4.1.3.3). Catalysed by N-acetylneuraminate lyase: nanA (NCTC11169_00091).
  D-Glucose 1-phosphate <=> UDP-glucose. UTP + D-Glucose 1-phosphate <=> Diphosphate + UDP-glucose (R00289, EC 2.7.7.9). Catalysed by UTP--glucose-1-phosphate uridylyltransferase: galU (NCTC11169_01682).
  N-Acetyl-alpha-D-glucosamine 1-phosphate => UDP-N-acetyl-alpha-D-glucosamine. UTP + N-Acetyl-alpha-D-glucosamine 1-phosphate <=> Diphosphate + UDP-N-acetyl-alpha-D-glucosamine (R00416, EC 2.7.7.23). Catalysed by bifunctional UDP-N-acetylglucosamine pyrophosphorylase / glucosamine-1-phosphate N-acetyltransferase: glmU (NCTC11169_00490).

## Modules complete in this genome
  dTDP-L-Rha biosynthesis, Glc-1P => dTDP-L-Rha (M00793)
